Type IV secretion system in Pimelobacter simplex VKM Ac-2033D

Genome GCF_000785495.1 (Actinomycetota); 1 of 18 orthologous groups present.

- TraF, Type IV secretion/DNA transfer system protease TraF (COG4959): KR76_RS18480 (WP_038680336.1, 237 aa)
Not found in this genome: VirB1 (COG6031), VirB2 (COG3838), VirB3 (COG3702), VirB4 (COG3451), VirB5 (COG6032), VirB6 (COG3704), VirB7 (COG6033), VirB8 (COG3736), VirB9 (COG3504), VirB10 (COG2948), VirB11 (COG0630), VirD2 (COG3843), VirD4 (COG3505), VirJ (COG3946), TrbD (COG5268), TrbF (COG3701), TrbL (COG3846)
